Organism: Chenopodium quinoa
Source: MapMan bin assignment (MapMan store resource 546)

Class (6):
aur62005710-ra, aur62017641-ra, aur62009527-ra, aur62012871-ra, aur62028845-ra, aur62041692-ra

Class II (8):
aur62029315-ra, aur62016911-ra, aur62043298-ra, aur62018710-ra, aur62007295-ra, aur62041756-ra, aur62014729-ra, aur62015604-ra

Class III (2):
aur62033078-ra, aur62042039-ra

Class IV (2):
aur62036504-ra, aur62037071-ra

MapMan bin: Vesicle trafficking > retrograde trafficking > Coat protein I (COPI) coatomer machinery > coat protein recruiting > ARF-GTPase activation
Identifier: 22.2.1.2.3
Parent bin: Vesicle trafficking > retrograde trafficking > Coat protein I (COPI) coatomer machinery > coat protein recruiting
Child terms with annotated genes: Vesicle trafficking > retrograde trafficking > Coat protein I (COPI) coatomer machinery > coat protein recruiting > ARF-GTPase activation > class I ARF-GAP protein (6); Vesicle trafficking > retrograde trafficking > Coat protein I (COPI) coatomer machinery > coat protein recruiting > ARF-GTPase activation > class II ARF-GAP protein (8); Vesicle trafficking > retrograde trafficking > Coat protein I (COPI) coatomer machinery > coat protein recruiting > ARF-GTPase activation > class III ARF-GAP protein (2); Vesicle trafficking > retrograde trafficking > Coat protein I (COPI) coatomer machinery > coat protein recruiting > ARF-GTPase activation > class IV ARF-GAP protein (2)
